AGORA2 Enterococcus gallinarum ERR2221342: Fatty acid oxidation
Organism: Enterococcus gallinarum ERR2221342
3 reactions and 6 genes.

1. Acetyl Coenzyme A Carboxylase, EC 6.4.1.2
   Acetyl-CoA + ATP + Bicarbonate → ADP + H+ + Malonyl-CoA + phosphate  (cytosol)
   Genes: ERR2221342.contigs.RAST.CDS.2884 or ERR2221342.contigs.RAST.CDS.3211

2. Malonyl Coenzyme A-Acp Transacylase, EC 2.3.1.85
   acyl carrier protein + Malonyl-CoA ⇌ CoA + Malonyl-[acyl-carrier protein]  (cytosol)
   Genes: ERR2221342.contigs.RAST.CDS.1501 or ERR2221342.contigs.RAST.CDS.1673

3. Acetyl Coenzyme A Acp Transacylase, EC 2.3.1.38
   acyl carrier protein + Acetyl-CoA ⇌ Acetyl-ACP + CoA  (cytosol)
   Genes: ERR2221342.contigs.RAST.CDS.1503 and ERR2221342.contigs.RAST.CDS.1499